A KEGG organism pathway
Organism: Cutibacterium avidum (Prokaryotes > Bacteria > Actinomycetota > Cutibacterium)
Genes are placed on KEGG's reference pathway by orthology. The organism may not use every step.

Reaction sequence 1:
Step 1: UDP => dUDP. dUDP + Thioredoxin disulfide + H2O <=> Thioredoxin + UDP (R02018, EC 1.17.4.1). Catalysed by ribonucleoside-diphosphate reductase alpha chain: PALO_05925, PALO_00505; ribonucleoside-diphosphate reductase beta chain: nrdF (PALO_00500).
Step 2: dUDP <=> dUTP. ATP + dUDP <=> ADP + dUTP (R02331, EC 2.7.4.6). Catalysed by nucleoside-diphosphate kinase: ndk (PALO_06780).
Step 3: dUTP => dUMP. dUTP + H2O <=> dUMP + Diphosphate (R02100, EC 3.6.1.23). Catalysed by dUTP diphosphatase: PALO_05750.
Step 4: dUMP => dTMP. dUMP + 5,10-Methylenetetrahydrofolate <=> Dihydrofolate + dTMP (R02101, EC 2.1.1.45). Catalysed by thymidylate synthase: PALO_02585.
Step 5: dTMP => dTDP. ATP + dTMP <=> ADP + dTDP (R02094, EC 2.7.4.9). Catalysed by dTMP kinase: PALO_09350.
Step 6: dTDP <=> dTTP. ATP + dTDP <=> ADP + dTTP (R02093, EC 2.7.4.6). Catalysed by nucleoside-diphosphate kinase: ndk.

Reaction sequence 2:
Step 1: UMP <=> UDP. ATP + UMP <=> ADP + UDP (R00158, EC 2.7.4.22). Catalysed by uridylate kinase: pyrH (PALO_03390).
Step 2: UDP <=> UTP. ATP + UDP <=> ADP + UTP (R00156, EC 2.7.4.6). Catalysed by nucleoside-diphosphate kinase: ndk.
Step 3: UTP => CTP. ATP + UTP + Ammonia <=> ADP + Orthophosphate + CTP (R00571, EC 6.3.4.2). Catalysed by CTP synthase: pyrG (PALO_04120). Alternatively: ATP + UTP + L-Glutamine + H2O <=> ADP + Orthophosphate + CTP + L-Glutamate (R00573, EC 6.3.4.2). Catalysed by CTP synthase: pyrG.
Step 4: CTP <=> CDP. ATP + CDP <=> ADP + CTP (R00570, EC 2.7.4.6). Catalysed by nucleoside-diphosphate kinase: ndk.

Reaction sequence 3:
Step 1: ADP => dADP. dADP + Thioredoxin disulfide + H2O <=> Thioredoxin + ADP (R02017, EC 1.17.4.1). Catalysed by ribonucleoside-diphosphate reductase alpha chain: PALO_05925, PALO_00505; ribonucleoside-diphosphate reductase beta chain: nrdF.
Step 2: dADP => dATP. ATP + dADP <=> ADP + dATP (R01137, EC 2.7.4.6). Catalysed by nucleoside-diphosphate kinase: ndk.
Step 3: New starting compound: GDP => dGDP. dGDP + Thioredoxin disulfide + H2O <=> GDP + Thioredoxin (R02019, EC 1.17.4.1). Catalysed by ribonucleoside-diphosphate reductase alpha chain: PALO_05925, PALO_00505; ribonucleoside-diphosphate reductase beta chain: nrdF.
Step 4: dGDP => dGTP. ATP + dGDP <=> ADP + dGTP (R01857, EC 2.7.4.6). Catalysed by nucleoside-diphosphate kinase: ndk.
Step 5: New starting compound: CDP => dCDP. dCDP + Thioredoxin disulfide + H2O <=> Thioredoxin + CDP (R02024, EC 1.17.4.1). Catalysed by ribonucleoside-diphosphate reductase alpha chain: PALO_05925, PALO_00505; ribonucleoside-diphosphate reductase beta chain: nrdF.
Step 6: dCDP <=> dCTP. ATP + dCDP <=> ADP + dCTP (R02326, EC 2.7.4.6). Catalysed by nucleoside-diphosphate kinase: ndk.
Step 7: New starting compound: UDP => dUDP. Reaction R02018 (PALO_05925, PALO_00505, nrdF), as in step 1 of reaction sequence 1.
Step 8: dUDP <=> dUTP. Reaction R02331 (ndk), as in step 2 of reaction sequence 1.

Reaction sequence 4:
Step 1: L-Glutamine => Carbamoyl phosphate. 2 ATP + L-Glutamine + HCO3- + H2O <=> 2 ADP + Orthophosphate + L-Glutamate + Carbamoyl phosphate (R00575, EC 6.3.5.5). Catalysed by carbamoyl-phosphate synthase large subunit: carB (PALO_06055); carbamoyl-phosphate synthase small subunit: PALO_06060.
Step 2: Carbamoyl phosphate => N-Carbamoyl-L-aspartate. Carbamoyl phosphate + L-Aspartate <=> Orthophosphate + N-Carbamoyl-L-aspartate (R01397, EC 2.1.3.2). Catalysed by aspartate carbamoyltransferase catalytic subunit: pyrB (PALO_06070).
Step 3: N-Carbamoyl-L-aspartate <=> (S)-Dihydroorotate. (S)-Dihydroorotate + H2O <=> N-Carbamoyl-L-aspartate (R01993, EC 3.5.2.3). Catalysed by dihydroorotase: PALO_06065.
Step 4: (S)-Dihydroorotate <=> Orotate. (S)-Dihydroorotate + Fumarate <=> Orotate + Succinate (R01867, EC 1.3.98.1). Catalysed by dihydroorotate dehydrogenase (fumarate): PALO_09840. Alternatively: (S)-Dihydroorotate + NAD+ <=> Orotate + H+ + NADH (R01869, EC 1.3.1.14). Catalysed by dihydroorotate dehydrogenase electron transfer subunit: PALO_06050; dihydroorotate dehydrogenase (NAD+) catalytic subunit: PALO_06045.
Step 5: Orotate + 5-Phospho-alpha-D-ribose 1-diphosphate <=> Orotidine 5'-phosphate. Orotidine 5'-phosphate + Diphosphate <=> Orotate + 5-Phospho-alpha-D-ribose 1-diphosphate (R01870, EC 2.4.2.10). Catalysed by orotate phosphoribosyltransferase: PALO_06035.
Step 6: Orotidine 5'-phosphate => UMP. Orotidine 5'-phosphate <=> UMP + CO2 (R00965, EC 4.1.1.23). Catalysed by orotidine-5'-phosphate decarboxylase: PALO_06040.

Further reactions:
- 3-Ureidopropionate => beta-Alanine. 3-Ureidopropionate + H2O <=> beta-Alanine + CO2 + Ammonia (R00905, EC 3.5.1.6). Catalysed by beta-ureidopropionase / N-carbamoyl-L-amino-acid hydrolase: PALO_00060.
- (R)-3-Ureidoisobutyrate => (R)-3-Amino-2-methylpropanoate. (R)-3-Ureidoisobutyrate + H2O <=> (R)-3-Amino-2-methylpropanoate + CO2 + Ammonia (R04666, EC 3.5.1.6). Catalysed by beta-ureidopropionase / N-carbamoyl-L-amino-acid hydrolase: PALO_00060.
- Uracil => UMP. UMP + Diphosphate <=> Uracil + 5-Phospho-alpha-D-ribose 1-diphosphate (R00966, EC 2.4.2.9). Catalysed by uracil phosphoribosyltransferase: upp (PALO_11375); pyrimidine operon attenuation protein / uracil phosphoribosyltransferase: PALO_06075.
- UMP => Uridine. UMP + H2O <=> Uridine + Orthophosphate (R00963, EC 3.1.3.5). Catalysed by 5'-nucleotidase: PALO_00590; 5'-nucleotidase: PALO_01210.
- Uridine => UMP. ATP + Uridine <=> ADP + UMP (R00964, EC 2.7.1.48). Catalysed by uridine kinase: PALO_02340.
- Uridine => UMP. UTP + Uridine <=> UDP + UMP (R00967). Catalysed by uridine kinase: PALO_02340.
- Uridine => UMP. GTP + Uridine <=> GDP + UMP (R00968, EC 2.7.1.48). Catalysed by uridine kinase: PALO_02340.
- Uridine => UMP. ITP + Uridine <=> IDP + UMP (R00970). Catalysed by uridine kinase: PALO_02340.
- Uridine => UMP. dGTP + Uridine <=> dGDP + UMP (R01880). Catalysed by uridine kinase: PALO_02340.
- Uridine => UMP. dTTP + Uridine <=> dTDP + UMP (R02097). Catalysed by uridine kinase: PALO_02340.
- Uridine => UMP. dCTP + Uridine <=> dCDP + UMP (R02327). Catalysed by uridine kinase: PALO_02340.
- Uridine => UMP. dUTP + Uridine <=> dUDP + UMP (R02332). Catalysed by uridine kinase: PALO_02340.
- dUMP => dUDP. ATP + dUMP <=> ADP + dUDP (R02098, EC 2.7.4.9). Catalysed by dTMP kinase: PALO_09350.
- dUMP => Deoxyuridine. dUMP + H2O <=> Deoxyuridine + Orthophosphate (R02102, EC 3.1.3.5). Catalysed by 5'-nucleotidase: PALO_00590; 5'-nucleotidase: PALO_01210.
- Deoxyuridine => dUMP. ATP + Deoxyuridine <=> ADP + dUMP (R02099, EC 2.7.1.21). Catalysed by thymidine kinase: PALO_05775.
- Deoxyuridine <=> Uracil. Deoxyuridine + Orthophosphate <=> Uracil + 2-Deoxy-D-ribose 1-phosphate (R02484, EC 2.4.2.4). Catalysed by thymidine phosphorylase: PALO_04235.
- dTMP => Thymidine. dTMP + H2O <=> Thymidine + Orthophosphate (R01569, EC 3.1.3.5). Catalysed by 5'-nucleotidase: PALO_00590; 5'-nucleotidase: PALO_01210.
- Thymidine => dTMP. ATP + Thymidine <=> ADP + dTMP (R01567, EC 2.7.1.21). Catalysed by thymidine kinase: PALO_05775.
- Thymidine <=> Thymine + 2-Deoxy-D-ribose 1-phosphate. Thymidine + Orthophosphate <=> Thymine + 2-Deoxy-D-ribose 1-phosphate (R01570, EC 2.4.2.4). Catalysed by thymidine phosphorylase: PALO_04235.
- dTTP => dTMP. dTTP + H2O <=> dTMP + Diphosphate (R11323, EC 3.6.1.-). Catalysed by nucleoside triphosphate pyrophosphatase: PALO_02405.
- UTP => UMP. UTP + H2O <=> UMP + Diphosphate (R00662, EC 3.6.1.-). Catalysed by nucleoside triphosphate pyrophosphatase: PALO_02405.
- UTP => dUTP. UTP + Formate <=> dUTP + CO2 + H2O (R11635, EC 1.1.98.6). Catalysed by ribonucleoside-triphosphate reductase (formate): PALO_00400.
- CTP => CMP. CTP + H2O <=> CMP + Diphosphate (R00515, EC 3.6.1.-). Catalysed by nucleoside triphosphate pyrophosphatase: PALO_02405.
- Cytidine => CMP. ATP + Cytidine <=> ADP + CMP (R00513, EC 2.7.1.48). Catalysed by uridine kinase: PALO_02340.
- CMP => Cytidine. CMP + H2O <=> Cytidine + Orthophosphate (R00511, EC 3.1.3.5). Catalysed by 5'-nucleotidase: PALO_00590; 5'-nucleotidase: PALO_01210.
- Cytidine => CMP. UTP + Cytidine <=> UDP + CMP (R00516). Catalysed by uridine kinase: PALO_02340.
- CMP <=> CDP. ATP + CMP <=> ADP + CDP (R00512, EC 2.7.4.25). Catalysed by CMP/dCMP kinase: cmk (PALO_04915).
- dCMP => dUMP. dCMP + H2O <=> dUMP + Ammonia (R01663, EC 3.5.4.12). Catalysed by dCMP deaminase: PALO_01235.
- dCMP => Deoxycytidine. dCMP + H2O <=> Deoxycytidine + Orthophosphate (R01664, EC 3.1.3.5). Catalysed by 5'-nucleotidase: PALO_00590; 5'-nucleotidase: PALO_01210.
- dCMP <=> dCDP. ATP + dCMP <=> ADP + dCDP (R01665, EC 2.7.4.25). Catalysed by CMP/dCMP kinase: cmk.
- 2'-Deoxy-5-hydroxymethylcytidine-5'-diphosphate => 2'-Deoxy-5-hydroxymethylcytidine-5'-triphosphate. 2'-Deoxy-5-hydroxymethylcytidine-5'-diphosphate + ATP <=> 2'-Deoxy-5-hydroxymethylcytidine-5'-triphosphate + ADP (R00139, EC 2.7.4.6). Catalysed by nucleoside-diphosphate kinase: ndk.
- Deoxycytidine => Deoxyuridine. Deoxycytidine + H2O <=> Deoxyuridine + Ammonia (R02485, EC 3.5.4.5). Catalysed by cytidine deaminase: PALO_02310.
- Cytidine => CMP. GTP + Cytidine <=> GDP + CMP (R00517, EC 2.7.1.48). Catalysed by uridine kinase: PALO_02340.
- Cytidine => CMP. dATP + Cytidine <=> dADP + CMP (R01548). Catalysed by uridine kinase: PALO_02340.
- Cytidine => Uridine. Cytidine + H2O <=> Uridine + Ammonia (R01878, EC 3.5.4.5). Catalysed by cytidine deaminase: PALO_02310.
- Cytidine => CMP. dGTP + Cytidine <=> dGDP + CMP (R02091). Catalysed by uridine kinase: PALO_02340.
- Cytidine => CMP. dCTP + Cytidine <=> dCDP + CMP (R02371). Catalysed by uridine kinase: PALO_02340.
- Cytidine => CMP. dUTP + Cytidine <=> dUDP + CMP (R02372). Catalysed by uridine kinase: PALO_02340.
- CTP => dCTP. CTP + Formate <=> dCTP + CO2 + H2O (R11636, EC 1.1.98.6). Catalysed by ribonucleoside-triphosphate reductase (formate): PALO_00400.
- 2',3'-Cyclic UMP => 3'-UMP. 2',3'-Cyclic UMP + H2O <=> 3'-UMP (R03538, EC 3.1.4.16). Catalysed by 2',3'-cyclic-nucleotide 2'-phosphodiesterase / 3'-nucleotidase: PALO_01650.
- 3'-UMP => Uridine. 3'-UMP + H2O <=> Uridine + Orthophosphate (R01877, EC 3.1.3.6). Catalysed by 2',3'-cyclic-nucleotide 2'-phosphodiesterase / 3'-nucleotidase: PALO_01650.
- 2',3'-Cyclic CMP => 3'-CMP. 2',3'-Cyclic CMP + H2O <=> 3'-CMP (R03929, EC 3.1.4.16). Catalysed by 2',3'-cyclic-nucleotide 2'-phosphodiesterase / 3'-nucleotidase: PALO_01650.
- 3'-CMP => Cytidine. 3'-CMP + H2O <=> Cytidine + Orthophosphate (R02370, EC 3.1.3.6). Catalysed by 2',3'-cyclic-nucleotide 2'-phosphodiesterase / 3'-nucleotidase: PALO_01650.

This pathway is Pyrimidine metabolism - Cutibacterium avidum.
KEGG pathway pra00240
Class: Metabolism > Nucleotide metabolism

Modules complete in this genome:
- Pyrimidine ribonucleotide biosynthesis, UMP => UDP/UTP,CDP/CTP (M00052)
- Deoxyribonucleotide biosynthesis, ADP/GDP/CDP/UDP => dATP/dGTP/dCTP/dUTP (M00053)
- Pyrimidine deoxyribonucleotide biosynthesis, UDP => dTTP (M00938)
